Organism: Rugosimonospora africana. Proteins placed by automatic annotation (unreviewed entries).

Member: phosphoenolpyruvate carboxykinase (GTP) (EC 4.1.1.32). Genes: pckA (Raf01_08290, A0A8J3VNB5)
  oxaloacetate + GTP = phosphoenolpyruvate + GDP + CO2 [RHEA:10388]
Member: fructose-bisphosphatase (EC 3.1.3.11). Genes: glpX (Raf01_08430, A0A8J3VNT7)
  beta-D-fructose 1,6-bisphosphate + H2O = beta-D-fructose 6-phosphate + phosphate [RHEA:11064]
Member: triose-phosphate isomerase (EC 5.3.1.1). Genes: tpiA (Raf01_64590, A0A8J3QY79)
  D-glyceraldehyde 3-phosphate = dihydroxyacetone phosphate [RHEA:18585]

Pathway: gluconeogenesis (carbohydrate biosynthesis) in Rugosimonospora africana.
